A KEGG organism pathway
Organism: Leucobacter denitrificans (Prokaryotes > Bacteria > Actinomycetota > Leucobacter)
The steps and any description are KEGG's general ones. This genome's genes are matched to them by orthology.

Reactions
  Malonyl-[acp] methyl ester => 3-Ketoglutaryl-[acp] methyl ester. Malonyl-[acp] methyl ester + Malonyl-[acyl-carrier protein] <=> 3-Ketoglutaryl-[acp] methyl ester + CO2 + Acyl-carrier protein (R10115, EC 2.3.1.179). Catalysed by 3-oxoacyl-[acyl-carrier-protein] synthase II: H9L06_01815.
  3-Ketoglutaryl-[acp] methyl ester => 3-Hydroxyglutaryl-[acp] methyl ester. 3-Ketoglutaryl-[acp] methyl ester + NADPH + H+ <=> 3-Hydroxyglutaryl-[acp] methyl ester + NADP+ (R10116, EC 1.1.1.100). Catalysed by 3-oxoacyl-[acyl-carrier protein] reductase: fabG (H9L06_02385), H9L06_04385.
  Glutaryl-[acp] methyl ester => 3-Ketopimeloyl-[acp] methyl ester. Glutaryl-[acp] methyl ester + Malonyl-[acyl-carrier protein] <=> 3-Ketopimeloyl-[acp] methyl ester + CO2 + Acyl-carrier protein (R10119, EC 2.3.1.179). Catalysed by 3-oxoacyl-[acyl-carrier-protein] synthase II: H9L06_01815.
  3-Ketopimeloyl-[acp] methyl ester => 3-Hydroxypimeloyl-[acp] methyl ester. 3-Ketopimeloyl-[acp] methyl ester + NADPH + H+ <=> 3-Hydroxypimeloyl-[acp] methyl ester + NADP+ (R10120, EC 1.1.1.100). Catalysed by 3-oxoacyl-[acyl-carrier protein] reductase: fabG, H9L06_04385.
  Biotin => Biotinyl-5'-AMP. ATP + Biotin <=> Diphosphate + Biotinyl-5'-AMP (R01074, EC 6.3.4.15). Catalysed by BirA family transcriptional regulator, biotin operon repressor / biotin---[acetyl-CoA-carboxylase] ligase: H9L06_05775.
  Biotinyl-5'-AMP => Holo-[carboxylase]. Biotinyl-5'-AMP + Apo-[carboxylase] <=> AMP + Holo-[carboxylase] (R05145, EC 6.3.4.15). Catalysed by BirA family transcriptional regulator, biotin operon repressor / biotin---[acetyl-CoA-carboxylase] ligase: H9L06_05775.
  Biotin sulfoxide => Biotin. Biotin sulfoxide + NADPH + H+ <=> Biotin + NADP+ + H2O (R10127, EC 1.-.-.-). Catalysed by biotin/methionine sulfoxide reductase: H9L06_06345.

Name of this pathway: Biotin metabolism - Leucobacter denitrificans
KEGG pathway ldn00780
Class: Metabolism > Metabolism of cofactors and vitamins

Biotin (vitamin H or vitamin B7) is the essential cofactor of biotin-dependent carboxylases, such as pyruvate carboxylase and acetyl-CoA carboxylase. Mammals cannot synthesize biotin, while in bacteria, fungi, and plants it is synthesized from pimelate thioester through different pathways. In E. coli and many organisms, pimelate thioester is derived from malonyl-ACP. The pathway starts with the methylation to malonyl-ACP methyl ester, followed by the fatty acid chain elongation cycle to form pimeloyl-ACP methyl ester, which is then demethylated to form pimeloyl-ACP. Pimeloyl-ACP is converted to biotin through the final four steps in the biotin bicyclic ring assembly, which are conserved among biotin-producing organisms. In B. subtilis, biotin is derived from pimeloyl-ACP formed by oxidative cleavage of long-chain acyl-ACPs. Some bacteria synthesize biotin from pimeloyl-CoA derived from pimelate. Biotin is covalently attached to biotin-dependent carboxylase by biotin protein ligase, also known as holocarboxylase synthase in mammals, to form an active holocarboxylase. After degradation of the biotinylated carboxylase into biocytin, it is further degraded by biotinidase to release free biotin, which is recycled in holocarboxylase synthesis. Biotin is catabolized by beta-oxidation of the valeric acid side chain or oxidation of sulfur in the heterocyclic ring.
